A KEGG organism pathway
Organism: Bradyrhizobium quebecense (Prokaryotes > Bacteria > Alphaproteobacteria > Bradyrhizobium)
The steps and any description are KEGG's general ones. This genome's genes are matched to them by orthology.

Reactions:
- Propenoyl-CoA <=> 3-Hydroxypropionyl-CoA. 3-Hydroxypropionyl-CoA <=> Propenoyl-CoA + H2O (R03045, EC 4.2.1.17). Catalysed by enoyl-CoA hydratase: J4P68_0032375; 3-hydroxyacyl-CoA dehydrogenase / enoyl-CoA hydratase / 3-hydroxybutyryl-CoA epimerase: J4P68_0022985, J4P68_0028865.
- 3-Oxopropanoate => Acetyl-CoA. 3-Oxopropanoate + CoA + NAD+ <=> Acetyl-CoA + CO2 + NADH + H+ (R00705, EC 1.2.1.18, 1.2.1.27). Catalysed by malonate-semialdehyde dehydrogenase (acetylating) / methylmalonate-semialdehyde dehydrogenase: J4P68_0035935.
- 3-Oxopropanoate => Acetyl-CoA. 3-Oxopropanoate + CoA + NADP+ <=> Acetyl-CoA + CO2 + NADPH + H+ (R00706, EC 1.2.1.18). Catalysed by malonate-semialdehyde dehydrogenase (acetylating) / methylmalonate-semialdehyde dehydrogenase: J4P68_0035935.
- 3-Oxopropanoate <=> beta-Alanine. L-Alanine + 3-Oxopropanoate <=> Pyruvate + beta-Alanine (R00907, EC 2.6.1.18). Catalysed by beta-alanine--pyruvate transaminase: J4P68_0010045.
- beta-Alanine => Pantothenate. ATP + (R)-Pantoate + beta-Alanine <=> AMP + Diphosphate + Pantothenate (R02473, EC 6.3.2.1). Catalysed by pantoate--beta-alanine ligase: panC (J4P68_0002365).
- L-Aspartate => beta-Alanine. L-Aspartate <=> beta-Alanine + CO2 (R00489, EC 4.1.1.11). Catalysed by aspartate 1-decarboxylase: J4P68_0037860.
- Malonyl-CoA => Acetyl-CoA. Malonyl-CoA <=> Acetyl-CoA + CO2 (R00233, EC 4.1.1.9). Catalysed by malonyl-CoA decarboxylase: J4P68_0009285.
- 5,6-Dihydrouracil <=> 3-Ureidopropionate. 5,6-Dihydrouracil + H2O <=> 3-Ureidopropionate (R02269, EC 3.5.2.2). Catalysed by dihydropyrimidinase: hydA (J4P68_0002430).
- 3-Ureidopropionate <=> beta-Alanine. 3-Ureidopropionate + H2O <=> beta-Alanine + CO2 + Ammonia (R00905, EC 3.5.1.6). Catalysed by beta-ureidopropionase / N-carbamoyl-L-amino-acid hydrolase: J4P68_0031760, J4P68_0035070, J4P68_0038440.
- 3-Aminopropanal => beta-Alanine. 3-Aminopropanal + NAD+ + H2O <=> beta-Alanine + NADH + H+ (R00904, EC 1.2.1.3). Catalysed by aldehyde dehydrogenase (NAD+): J4P68_0012550, J4P68_0029545, J4P68_0031180, J4P68_0031285.
- 4-Aminobutyraldehyde => 4-Aminobutanoate. 4-Aminobutyraldehyde + NAD+ + H2O <=> 4-Aminobutanoate + NADH + H+ (R02549, EC 1.2.1.3). Catalysed by aldehyde dehydrogenase (NAD+): J4P68_0012550, J4P68_0029545, J4P68_0031180, J4P68_0031285.
- 1,3-Diaminopropane => 3-Aminopropanal. 1,3-Diaminopropane + Oxygen + H2O <=> 3-Aminopropanal + Ammonia + Hydrogen peroxide (R03139, EC 1.4.3.21). Catalysed by primary-amine oxidase: J4P68_0034075.

Name of this pathway: beta-Alanine metabolism - Bradyrhizobium quebecense
KEGG pathway bqb00410
Class: Metabolism > Metabolism of other amino acids
